Predicted complex CCDC126-NIPAL1-TMEM143-TMEM248
Organism: Homo sapiens
Complex Portal accession: CPX-19855

Components:
1. NIPAL1 (Magnesium transporter NIPA3, UniProt Q6NVV3)
2. TMEM143 (Transmembrane protein 143, UniProt Q96AN5)
3. CCDC126 (Coiled-coil domain-containing protein 126, UniProt Q96EE4)
4. TMEM248 (Transmembrane protein 248, UniProt Q9NWD8)

hu.MAP: huMAP3_05558.1
Evidence: machine learning method evidence used in automatic assertion (ECO:0008004)